Pyridoxal 5'-phosphate salvage in Darwinula stevensoni

Class: Cofactor metabolism. Proteins placed by automatic annotation (unreviewed entries).

Sub-pathway: pyridoxal 5'-phosphate from pyridoxal
Step 1 of 1: pyridoxal kinase (EC 2.7.1.35). Genes: DSTB1V02_LOCUS8814 (A0A7R9A5J7)
  pyridoxal + ATP = pyridoxal 5'-phosphate + ADP + H(+) [RHEA:10224]
  pyridoxine + ATP = pyridoxine 5'-phosphate + ADP + H(+) [RHEA:25108]
  pyridoxamine + ATP = pyridoxamine 5'-phosphate + ADP + H(+) [RHEA:25104]

Not placed at a step:
Other members. Genes: DSTB1V02_LOCUS4524 (A0A7R9A5Y2)
